AGORA2 Paeniclostridium sordellii R15892: Aminosugar metabolism
Organism: Paeniclostridium sordellii R15892
15 reactions and 18 genes.
Reactions are grouped by the subsystem they have in other AGORA2 strains.

1. UDP-N-Acetylglucosamine Diphosphorylase, EC 2.7.7.23
   N-Acetyl-D-glucosamine 1-phosphate + H+ + UTP → Diphosphate + UDP-N-acetyl-alpha-D-glucosamine(2-)  (cytoplasm)
   Genes: Paeniclostridium_sordellii_R15892__.RAST.CDS.3334 and Paeniclostridium_sordellii_R15892__.RAST.CDS.3334

2. UDP-N-acetylglucosamine 2-epimerase, EC 5.1.3.14
   UDP-N-acetyl-alpha-D-glucosamine(2-) ⇌ UDP-N-acetyl-D-mannosamine  (cytoplasm)
   Genes: Paeniclostridium_sordellii_R15892__.RAST.CDS.2036 or Paeniclostridium_sordellii_R15892__.RAST.CDS.2294

3. beta-1,4-N-acetylmannosaminyltransferase, EC 2.4.1.187
   UDP-N-acetyl-D-mannosamine + Undecaprenyl diphospho N-acetyl-glucosamine ⇌ N-Acetyl-beta-D-mannosaminyl-1,4-N-acetyl-D- glucosaminyldiphosphoundecaprenol + H+ + UDP  (cytoplasm)
   Genes: Paeniclostridium_sordellii_R15892__.RAST.CDS.2032

4. UDP-N-acetyl-D-mannosamine oxidoreductase, EC 1.1.1.336
   H2O + 2 NAD+ + UDP-N-acetyl-D-mannosamine → 3 H+ + 2 NADH + UDP-N-acetyl-D-mannosaminouronate  (cytoplasm)
   Genes: Paeniclostridium_sordellii_R15892__.RAST.CDS.368

5. UDP-N-acetyl-D-glucosamine 2-epimerase (Hydrolysis), EC 3.2.1.183, 5.1.3.14, 5.1.3.7
   H2O + UDP-N-acetyl-alpha-D-glucosamine(2-) ⇌ N-acetyl-D-mannosamine + H+ + UDP  (cytoplasm)
   Genes: Paeniclostridium_sordellii_R15892__.RAST.CDS.2294 or Paeniclostridium_sordellii_R15892__.RAST.CDS.2036

6. N-acetylneuraminate synthase, EC 2.5.1.56, 4.1.3.19
   N-acetyl-D-mannosamine + H2O + Phosphoenolpyruvate → N-acetylneuraminate + phosphate  (cytoplasm)
   Genes: Paeniclostridium_sordellii_R15892__.RAST.CDS.2293

7. N-Acetylneuraminate lyase, EC 4.1.3.3
   N-acetylneuraminate → N-acetyl-D-mannosamine + Pyruvate  (cytoplasm)
   Genes: Paeniclostridium_sordellii_R15892__.RAST.CDS.2704

8. N-Acetyl-D-Mannosamine Kinase, EC 2.7.1.60
   N-acetyl-D-mannosamine + ATP → N-acetyl-D-mannosamine 6-phosphate(2-) + ADP + H+  (cytoplasm)
   Genes: Paeniclostridium_sordellii_R15892__.RAST.CDS.2701 or Paeniclostridium_sordellii_R15892__.RAST.CDS.3072 or Paeniclostridium_sordellii_R15892__.RAST.CDS.3061

9. N-acetylmannosamine 6-phosphate epimerase, EC 5.1.3.9
   N-acetyl-D-mannosamine 6-phosphate(2-) ⇌ N-acetyl-D-glucosamine 6-phosphate(2-)  (cytoplasm)
   Genes: Paeniclostridium_sordellii_R15892__.RAST.CDS.2705

10. N-Acetylglucosamine-6-Phosphate Deacetylase, EC 3.5.1.25
   N-acetyl-D-glucosamine 6-phosphate(2-) + H2O → Acetate + D-Glucosamine 6-phosphate  (cytoplasm)
   Genes: Paeniclostridium_sordellii_R15892__.RAST.CDS.3396

11. Glucosamine-6-Phosphate Deaminase, EC 3.5.99.6
   D-Glucosamine 6-phosphate + H2O → D-Fructose 6-phosphate + Ammonium  (cytoplasm)
   Genes: Paeniclostridium_sordellii_R15892__.RAST.CDS.3397

12. Glutamine-Fructose-6-Phosphate Transaminase, EC 2.6.1.16
   D-Fructose 6-phosphate + L-glutamine → D-Glucosamine 6-phosphate + L-glutamate  (cytoplasm)
   Genes: Paeniclostridium_sordellii_R15892__.RAST.CDS.3149

13. CMP Sialic Acid Synthase, EC 2.7.7.43
   N-acetylneuraminate + CTP → CMP-N-acetyl-beta-neuraminate(2-) + Diphosphate  (cytoplasm)
   Genes: Paeniclostridium_sordellii_R15892__.RAST.CDS.2291

14. UDP-N-Acetylglucosamine 4-Epimerase, EC 5.1.3.7
   UDP-N-acetyl-alpha-D-glucosamine(2-) ⇌ UDP-N-acetyl-D-galactosamine(2-)  (cytoplasm)
   Genes: Paeniclostridium_sordellii_R15892__.RAST.CDS.2019

15. UDP-N-acetylglucosamine 1-carboxyvinyltransferase (EC 2.5.1.7)
   Phosphoenolpyruvate + UDP-N-acetyl-alpha-D-glucosamine(2-) ⇌ phosphate + UDP-N-acetyl-3-O-(1-carboxyvinyl)-D-glucosamine  (cytoplasm)
   Genes: Paeniclostridium_sordellii_R15892__.RAST.CDS.3147 or Paeniclostridium_sordellii_R15892__.RAST.CDS.2088